Chorismate biosynthesis in Anaerocolumna sedimenticola

Class: Metabolic intermediate biosynthesis. Proteins placed by automatic annotation (unreviewed entries).

Sub-pathway: chorismate from D-erythrose 4-phosphate and phosphoenolpyruvate
Step 1 of 7: 3-deoxy-7-phosphoheptulonate synthase (EC 2.5.1.54). Genes: Ana3638_17875 (A0A6P1TMH8)
  D-erythrose 4-phosphate + phosphoenolpyruvate + H2O = 7-phospho-2-dehydro-3-deoxy-D-arabino-heptonate + phosphate [RHEA:14717]
Step 2 of 7: 3-dehydroquinate synthase (EC 4.2.3.4). Genes: aroB (Ana3638_16915, A0A6P1TQU5)
  7-phospho-2-dehydro-3-deoxy-D-arabino-heptonate = 3-dehydroquinate + phosphate [RHEA:21968]
Step 3 of 7: 3-dehydroquinate dehydratase (EC 4.2.1.10). Genes: aroQ (Ana3638_14415, A0A6P1TNS0)
  3-dehydroquinate = 3-dehydroshikimate + H2O [RHEA:21096]
Step 5 of 7: shikimate kinase (EC 2.7.1.71). Genes: aroK (Ana3638_05965, A0A6P1TGU6), aroK (Ana3638_14410, A0A6P1TPK4)
  shikimate + ATP = 3-phosphoshikimate + ADP + H(+) [RHEA:13121]
Step 7 of 7: chorismate synthase (EC 4.2.3.5). Genes: aroC (Ana3638_18960, A0A6P1TN08)
  5-O-(1-carboxyvinyl)-3-phosphoshikimate = chorismate + phosphate [RHEA:21020]
